A KEGG organism pathway
Organism: Vulpes lagopus (Arctic fox) (Eukaryotes > Animals > Mammals > Carnivora)
Genes are placed on KEGG's reference pathway by orthology. The organism may not use every step.

Interactions and regulation (reference wiring, genes placed by orthology):
  LYN phosphorylates CD79A, CD79B, BTK, SYK and CD19.
  LYN activates DAPP1 by phosphorylation.
  LYN activates BANK1.
  SYK phosphorylates BLNK and PLCG2.
  SYK activates PIK3AP1 by phosphorylation.
  BLNK binds BTK and GRB2.
  BTK phosphorylates PLCG2.
  PLCG2 binds BLNK.
  PLCG2 is linked to RASGRP3 and PRKCB via Diacylglycerol.
  PLCG2 activates D-myo-Inositol 1,4,5-trisphosphate.
  PRKCB activates CARD11 by phosphorylation.
  RASGRP3 activates HRAS/KRAS/NRAS.
  HRAS/KRAS/NRAS acts indirectly on FOS/JUN.
  HRAS/KRAS/NRAS activates RAF1.
  RAF1 activates MAP2K1/MAP2K2 by phosphorylation.
  MAP2K1/MAP2K2 activates MAPK1/MAPK3 by phosphorylation.
  MAPK1/MAPK3 activates FOS/JUN by phosphorylation.
  GRB2 binds SOS1/SOS2.
  SOS1/SOS2 activates RASGRP3.
  PIK3AP1 binds PIK3CA group (PIK3CA, PIK3CB, PIK3CD, PIK3R2, PIK3R1, 121481416 [PIK3R1_2_3]).
  PIK3CA group is linked to AKT2 group (AKT2, AKT3, AKT1, 121482375 [AKT]) via Phosphatidylinositol-3,4,5-trisphosphate.
  AKT2 group inhibits GSK3B by phosphorylation.
  AKT2 group phosphorylates the complex of IKBKB + IKBKG + CHUK.
  DAPP1 activates RAC1 group (RAC1, RAC2, RAC3, 121479474 [RAC1]).
  BANK1 binds PLCG2.
  CD19 activates PIK3CA group and VAV2/VAV3/VAV1.
  PTPN6 binds LILRA5 group (LILRA5, 121481437 [LILR], 121484308 [LILR], 121484309 [LILR], 121484312 [LILR]), CD22 and CD72.
  PTPN6 inhibits BTK and SYK by dephosphorylation.
  BLK binds BANK1.
  BLK activates PLCG2 by phosphorylation.
  VAV2/VAV3/VAV1 binds BLNK.
  VAV2/VAV3/VAV1 activates RAC1 group.
  Calcium cation activates PPP3CB group (PPP3CB, PPP3CA, PPP3CC, PPP3R1, PPP3R2).
  PPP3CB group dephosphorylates NFATC2/NFATC1/NFATC3.
  INPP5D/INPPL1 binds FCGR2B.
  INPP5D/INPPL1 inhibits Phosphatidylinositol-3,4,5-trisphosphate by dephosphorylation.
  The complex of MALT1 + BCL10 + CARD11 activates IKBKG by ubiquitination.
  IKBKB phosphorylates NFKBIB/NFKBIA/NFKBIE.
  NFKBIB/NFKBIA/NFKBIE dissociates from NFKB1/RELA.

Genes:
  PIK3CA (121477352): phosphatidylinositol 4,5-bisphosphate 3-kinase catalytic subunit alpha isoform [K00922; EC 2.7.1.153]
  PIK3CB (121478805): phosphatidylinositol 4,5-bisphosphate 3-kinase catalytic subunit beta isoform [K00922; EC 2.7.1.153]
  PIK3CD (121499678): phosphatidylinositol 4,5-bisphosphate 3-kinase catalytic subunit delta isoform isoform X1 [K00922; EC 2.7.1.153]
  NFKB1 (121492781): nuclear factor NF-kappa-B p105 subunit isoform X1 [K02580]
  NFKBIB (121484250): NF-kappa-B inhibitor beta [K02581]
  121481416: phosphoinositide-3-kinase regulatory subunit alpha/beta/delta [K02649]
  PIK3R2 (121494738): phosphatidylinositol 3-kinase regulatory subunit beta [K02649]
  PIK3R1 (121496480): phosphatidylinositol 3-kinase regulatory subunit alpha isoform X1 [K02649]
  HRAS (121472124): GTPase HRas isoform X1 [K02833]
  GSK3B (121489623): glycogen synthase kinase-3 beta isoform X1 [K03083; EC 2.7.11.26]
  INPP5D (121497367): phosphatidylinositol 3,4,5-trisphosphate 5-phosphatase 1 [K03084; EC 3.1.3.86]
  SOS1 (121491936): son of sevenless homolog 1 isoform X1 [K03099]
  SOS2 (121493142): son of sevenless homolog 2 isoform X1 [K03099]
  CR2 (121492856): complement receptor type 2 [K04012]
  PPP3CB (121488319): serine/threonine-protein phosphatase 2B catalytic subunit beta isoform isoform X1 [K04348; EC 3.1.3.16]
  PPP3CA (121493459): serine/threonine-protein phosphatase 2B catalytic subunit alpha isoform isoform X1 [K04348; EC 3.1.3.16]
  PPP3CC (121497400): serine/threonine-protein phosphatase 2B catalytic subunit gamma isoform isoform X1 [K04348; EC 3.1.3.16]
  GRB2 (121473934): growth factor receptor-bound protein 2 [K04364]
  RAF1 (121494281): RAF proto-oncogene serine/threonine-protein kinase isoform X1 [K04366; EC 2.7.11.1]
  MAP2K1 (121484067): dual specificity mitogen-activated protein kinase kinase 1 isoform X1 [K04368; EC 2.7.12.2]
  MAP2K2 (121495470): dual specificity mitogen-activated protein kinase kinase 2 [K04369; EC 2.7.12.2]
  MAPK1 (121475510): mitogen-activated protein kinase 1 [K04371; EC 2.7.11.24]
  MAPK3 (121486545): mitogen-activated protein kinase 3 [K04371; EC 2.7.11.24]
  FOS (121493811): proto-oncogene c-Fos [K04379]
  121479474: ras-related C3 botulinum toxin substrate 1-like [K04392]
  RAC1 (121486443): ras-related C3 botulinum toxin substrate 1 isoform X1 [K04392]
  NFATC1 (121481950): nuclear factor of activated T-cells, cytoplasmic 1 isoform X1 [K04446]
  JUN (121500205): transcription factor AP-1 [K04448]
  AKT2 (121482033): RAC-beta serine/threonine-protein kinase [K04456; EC 2.7.11.1]
  121482375: LOW QUALITY PROTEIN: RAC-gamma serine/threonine-protein kinase-like [K04456; EC 2.7.11.1]
  AKT3 (121488903): RAC-gamma serine/threonine-protein kinase isoform X1 [K04456; EC 2.7.11.1]
  AKT1 (121493415): RAC-alpha serine/threonine-protein kinase [K04456; EC 2.7.11.1]
  CHUK (121484113): inhibitor of nuclear factor kappa-B kinase subunit alpha isoform X1 [K04467; EC 2.7.11.10]
  NFKBIA (121493914): NF-kappa-B inhibitor alpha [K04734]
  RELA (121471268): transcription factor p65 isoform X1 [K04735]
  PTPN6 (121479639): tyrosine-protein phosphatase non-receptor type 6 isoform X1 [K05697; EC 3.1.3.48]
  VAV2 (121472914): guanine nucleotide exchange factor VAV2 isoform X1 [K05730]
  VAV3 (121486695): guanine nucleotide exchange factor VAV3 isoform X1 [K05730]
  VAV1 (121496301): proto-oncogene vav [K05730]
  LYN (121498834): tyrosine-protein kinase Lyn isoform X1 [K05854; EC 2.7.10.2]
  SYK (121485752): tyrosine-protein kinase SYK isoform X1 [K05855; EC 2.7.10.2]
  PLCG2 (121500177): 1-phosphatidylinositol 4,5-bisphosphate phosphodiesterase gamma-2 [K05859; EC 3.1.4.11]
  NFKBIE (121493724): NF-kappa-B inhibitor epsilon [K05872]
  PPP3R1 (121490871): calcineurin subunit B type 1 [K06268]
  PPP3R2 (121495449): calcineurin subunit B type 2 [K06268]
  CD19 (121487510): B-lymphocyte antigen CD19 isoform X1 [K06465]
  CD22 (121478032): B-cell receptor CD22 isoform X1 [K06467]
  CD72 (121494474): B-cell differentiation antigen CD72 [K06504]
  CD79A (121484838): B-cell antigen receptor complex-associated protein alpha chain [K06506]
  CD79B (121473494): B-cell antigen receptor complex-associated protein beta chain isoform X1 [K06507]
  CD81 (121471849): CD81 antigen [K06508]
  LILRA5 (121478661): leukocyte immunoglobulin-like receptor subfamily A member 5 [K06512]
  121481437: leukocyte immunoglobulin-like receptor subfamily A member 6 isoform X1 [K06512]
  121484308: leukocyte immunoglobulin-like receptor subfamily B member 3 isoform X1 [K06512]
  121484309: leukocyte immunoglobulin-like receptor subfamily B member 3 isoform X1 [K06512]
  121484312: leukocyte immunoglobulin-like receptor subfamily A member 6 [K06512]
  IKBKB (121489510): inhibitor of nuclear factor kappa-B kinase subunit beta isoform X1 [K07209; EC 2.7.11.10]
  IKBKG (121482779): NF-kappa-B essential modulator isoform X1 [K07210]
  CARD11 (121486192): caspase recruitment domain-containing protein 11 [K07367]
  BCL10 (121488203): B-cell CLL/lymphoma 10 [K07368]
  MALT1 (121481979): mucosa-associated lymphoid tissue lymphoma translocation protein 1 [K07369; EC 3.4.22.-]
  BTK (121482285): tyrosine-protein kinase BTK [K07370; EC 2.7.10.2]
  BLNK (121482456): B-cell linker protein [K07371]
  KRAS (121479900): GTPase KRas isoform X1 [K07827]
  NRAS (121491321): GTPase NRas [K07828]
  RAC2 (121490389): ras-related C3 botulinum toxin substrate 2 isoform X1 [K07860]
  RAC3 (121473005): ras-related C3 botulinum toxin substrate 3 isoform X1 [K07861]
  BLK (121496652): tyrosine-protein kinase Blk isoform X1 [K08890; EC 2.7.10.2]
  DAPP1 (121492763): dual adapter for phosphotyrosine and 3-phosphotyrosine and 3-phosphoinositide [K12229]
  PIK3AP1 (121475980): phosphoinositide 3-kinase adapter protein 1 [K12230]
  RASGRP3 (121491177): ras guanyl-releasing protein 3 [K12362]
  FCGR2B (121472254): low affinity immunoglobulin gamma Fc region receptor II-b isoform X1 [K12560]
  INPPL1 (121476369): phosphatidylinositol 3,4,5-trisphosphate 5-phosphatase 2 [K15909; EC 3.1.3.86]
  NFATC2 (121478169): nuclear factor of activated T-cells, cytoplasmic 2 isoform X1 [K17332]
  NFATC3 (121499454): nuclear factor of activated T-cells, cytoplasmic 3 isoform X1 [K17333]
  PRKCB (121487652): protein kinase C beta type isoform X1 [K19662; EC 2.7.11.13]
  121471547: interferon-induced transmembrane protein 1-like [K19831]
  121471548: interferon-induced transmembrane protein 1-like [K19831]
  BANK1 (121493935): B-cell scaffold protein with ankyrin repeats [K26239]

This pathway is B cell receptor signaling pathway - Vulpes lagopus (Arctic fox).
KEGG pathway vlg04662
Class: Organismal Systems > Immune system
